Citrate cycle (TCA cycle) in unclassified Agathobaculum (metagenomic species pangenome msp_0650)
Subsystem of Gut microbiome atlas model msp_0650, a genome-scale metabolic model of unclassified Agathobaculum (metagenomic species pangenome msp_0650). It holds 8 reactions.
The model file names no subsystems; reactions are grouped by the subsystem or pathway that their identifiers have in BiGG, VMH, KEGG or MetaCyc, so a group may be only a fragment of its pathway.

1. Pyruvate:carbon-dioxide ligase (ADP-forming), EC 6.4.1.1
   ATP + Pyruvate + H2CO3 <-> ADP + Phosphate + Oxaloacetate + H+  (cytosol)

2. Citrate oxaloacetate-lyase ((pro-3S)-CH2COO- -> acetyl-CoA), EC 2.3.3.1, 2.3.3.3, 4.1.3.7
   H2O + Acetyl-CoA + Oxaloacetate -> CoA + H+ + Citrate  (cytosol)

3. citrate hydro-lyase, EC 4.2.1.3, 4.2.1.4
   Citrate <-> H2O + cis-Aconitate  (cytosol)

4. isocitrate hydro-lyase, EC 4.2.1.3
   Isocitrate <-> H2O + cis-Aconitate  (cytosol)

5. Isocitrate:NAD+ oxidoreductase (decarboxylating), EC 1.1.1.41, 1.1.1.286
   NAD + Isocitrate -> NADH + CO2 + 2-Oxoglutarate  (cytosol)

6. 2-oxoglutarate:ferredoxin oxidoreductase (decarboxylating), EC 1.2.7.3
   CoA + 2-Oxoglutarate + 2 Oxidizedferredoxin -> CO2 + 2 H+ + Succinyl-CoA + 2 Reducedferredoxin  (cytosol)

7. (S)-Malate hydro-lyase, EC 4.2.1.2
   L-Malate <-> H2O + Fumarate  (cytosol)

8. Succinate:ubiquinone oxidoreductase, EC 1.3.5.1
   Succinate + Q <-> Fumarate + QH2  (cytosol)